Glutathione biosynthesis in Thioflavicoccus mobilis 8321

Class: Sulfur metabolism. Proteins placed by automatic annotation (unreviewed entries).

Sub-pathway: glutathione from L-cysteine and L-glutamate
Step 1 of 2: glutamate--cysteine ligase (EC 6.3.2.2). Genes: gshA (Thimo_2181, L0H025)
  L-cysteine + L-glutamate + ATP = gamma-L-glutamyl-L-cysteine + ADP + phosphate + H(+) [RHEA:13285]
Step 2 of 2: glutathione synthase (EC 6.3.2.3). Genes: gshB (Thimo_2550, L0H116)
  gamma-L-glutamyl-L-cysteine + glycine + ATP = glutathione + ADP + phosphate + H(+) [RHEA:13557]
